L-proline biosynthesis in Vreelandella aquamarina

Class: Amino-acid biosynthesis. Proteins placed by automatic annotation (unreviewed entries).

Sub-pathway: L-glutamate 5-semialdehyde from L-glutamate
Step 1 of 2: glutamate 5-kinase (EC 2.7.2.11). Genes: proB (HMEPL2_27200, A0A1H8FWM6)
  L-glutamate + ATP = L-glutamyl 5-phosphate + ADP [RHEA:14877]
Step 2 of 2: glutamate-5-semialdehyde dehydrogenase (EC 1.2.1.41). Genes: proA (HMEPL2_02640, A0A1H8F8A5)
  L-glutamate 5-semialdehyde + phosphate + NADP(+) = L-glutamyl 5-phosphate + NADPH + H(+) [RHEA:19541]

Sub-pathway: L-proline from L-glutamate 5-semialdehyde
Step 1 of 1: pyrroline-5-carboxylate reductase (EC 1.5.1.2). Genes: proC (HMEPL2_27910, A0A1N6D8B2)
  L-proline + NAD(+) = (S)-1-pyrroline-5-carboxylate + NADH + 2 H(+) [RHEA:14105]
  L-proline + NADP(+) = (S)-1-pyrroline-5-carboxylate + NADPH + 2 H(+) [RHEA:14109]
